Organism: Actinidia chinensis
Source: MapMan bin assignment (PLAZA 5.0)

EEF1 aminoacyl-tRNA binding factor activity (13):
Actinidia38988, Actinidia26181, Actinidia01614, Actinidia39240, Actinidia36799, Actinidia15963, Actinidia26514, Actinidia22481, Actinidia00170, Actinidia12282, Actinidia05267, Actinidia08863, Actinidia26180

EEF2 mRNA-translocation factor activity (11):
Actinidia00475, Actinidia01333, Actinidia03870, Actinidia15413, Actinidia19108, Actinidia22618, Actinidia27108, Actinidia29280, Actinidia35430, Actinidia37760, Actinidia39994

EEF5 poly-P/G factor activity (10):
Actinidia10519, Actinidia10707, Actinidia12309, Actinidia21228, Actinidia23392, Actinidia23552, Actinidia25277, Actinidia29891, Actinidia33235, Actinidia38326

MapMan bin: Protein biosynthesis > translation elongation
Identifier: 17.5
Parent bin: Protein biosynthesis
Child terms with annotated genes: Protein biosynthesis > translation elongation > eEF1 aminoacyl-tRNA binding factor activity (13); Protein biosynthesis > translation elongation > eEF2 mRNA-translocation factor activity (11); Protein biosynthesis > translation elongation > eEF5 poly-P/G elongation factor activity (10)
